Urea degradation in Flexivirga caeni

Class: Nitrogen metabolism. Proteins placed by automatic annotation (unreviewed entries).

Sub-pathway: CO(2) and NH(3) from urea (urease route)
Step 1 of 1: urease (EC 3.5.1.5). Genes: ureC (EFY87_11015, A0A3M9M9Y6)
  urea + 2 H2O + H(+) = hydrogencarbonate + 2 NH4(+) [RHEA:20557]
